One subsystem of Path2Models BMID000000140616, a genome-scale metabolic model of Sulfobacillus acidophilus (strain ATCC 700253 / DSM 10332 / NAL): 19 reactions and 17 genes.
The model assigns no subsystems; reactions are grouped by the KEGG pathway of their KEGG reaction, so a group may be only a fragment of its pathway. Arrows are two-way because the pipeline did not curate directions.

reaction | equation | compartment | EC | gene rule | PMID
chorismate:L-glutamine aminotransferase | chorismate(2-) + L-glutamine zwitterion <-> 4-amino-4-deoxychorismate(1-) + L-glutamate | intracellular | 2.6.1.85 | Sulac_1037 or MetaCyc_GHYT_1065_MONOMER or MetaCyc_GHYT_2802_MONOMER | -
4-amino-4-deoxychorismate pyruvate-lyase | H(+) + pyruvate + 4-aminobenzoate <-> 4-amino-4-deoxychorismate(1-) | intracellular | 4.1.3.38 | Sulac_1037 or MetaCyc_GHYT_1613_MONOMER | -
Tetrahydrofolyl-[Glu](n):L-glutamate gamma-ligase (ADP-forming) | Tetrahydrofolyl-[Glu](n) + ATP + L-glutamate <-> Tetrahydrofolyl-[Glu](n) + ADP + phosphate | intracellular | 6.3.2.17 | Sulac_3037 | -
Tetrahydrofolate:L-glutamate gamma-ligase (ADP-forming) | ATP + (6S)-5,6,7,8-tetrahydrofolate + L-glutamate <-> a tetrahydrofolate-glutamate + ADP + phosphate | intracellular | 6.3.2.17 | Sulac_3037 | -
7,8-dihydropteroate:L-glutamate ligase (ADP-forming) | H(+) + dihydrofolate(2-) + ADP + phosphate <-> ATP + L-glutamate + 7,8-dihydropteroate | intracellular | 6.3.2.12, 6.3.2.17 | Sulac_3037 or MetaCyc_GHYT_3091_MONOMER | -
2-amino-4-hydroxy-6-hydroxymethyl-7,8-dihydropteridine-diphosphate:4-aminobenzoate 2-amino-4-hydroxydihydropteridine-6-methenyltransferase | 2-Amino-4-hydroxy-6-hydroxymethyl-7,8-dihydropteridine diphosphate + 4-aminobenzoate <-> diphosphate(3-) + 7,8-dihydropteroate | intracellular | 2.5.1.15 | Sulac_0206 or MetaCyc_GHYT_219_MONOMER | -
2-amino-4-hydroxy-6-hydroxymethyl-7,8-dihydropteridine:4-aminobenzoate 2-amino-4-hydroxydihydropteridine-6-methenyltransferase | H2O + 7,8-dihydropteroate <-> 4-aminobenzoate + 2-amino-6-(hydroxymethyl)-7,8-dihydropteridin-4-ol | intracellular | 2.5.1.15 | Sulac_0206 | -
ATP:2-amino-4-hydroxy-6-hydroxymethyl-7,8-dihydropteridine 6'-pyrophosphotransferase | H(+) + 2-Amino-4-hydroxy-6-hydroxymethyl-7,8-dihydropteridine diphosphate + AMP <-> ATP + 2-amino-6-(hydroxymethyl)-7,8-dihydropteridin-4-ol | intracellular | 2.7.6.3 | Sulac_0208 or MetaCyc_GHYT_221_MONOMER | -
2-amino-4-hydroxy-6-(D-erythro-1,2,3-trihydroxypropyl)-7,8-dihydropteridine glycolaldehyde-lyase | 7,8-dihydroneopterin <-> glycolaldehyde + 2-amino-6-(hydroxymethyl)-7,8-dihydropteridin-4-ol | intracellular | 4.1.2.25 | Sulac_0207 or MetaCyc_GHYT_220_MONOMER | -
GTP 8,9-lyase (cyclic pyranopterin monophosphate-forming) | H2O + GTP <-> diphosphate(3-) + cyclic pyranopterin monophosphate hydrate | intracellular | 4.1.99.18 | Sulac_2684 or Sulac_2908 | -
R09395 | cyclic pyranopterin monophosphate hydrate + 2 a sulfur acceptor <-> Molybdopterin | intracellular | - | Sulac_0707 or Sulac_0708 | -
R04638 | H2O + 7,8-dihydroneopterin 3'-triphosphate(4-) <-> H(+) + diphosphate(3-) + 7,8-dihydroneopterin 3'-phosphate(2-) | intracellular | 3.6.1.-, 3.6.1.n4 | - | -
R04621 | phosphate + 7,8-dihydroneopterin <-> 7,8-dihydroneopterin 3'-phosphate(2-) + H2O | intracellular | 3.6.1.- | - | -
2-Amino-4-hydroxy-6-(erythro-1,2,3-trihydroxypropyl) dihydropteridine triphosphate hydrolase | H(+) + H2O + 7,8-dihydroneopterin 3'-triphosphate(4-) <-> 2,5-Diamino-6-(5'-triphosphoryl-3',4'-trihydroxy-2'-oxopentyl)- amino-4-oxopyrimidine | intracellular | 3.5.4.16 | Sulac_2909 | -
2,5-Diaminopyrimidine nucleoside triphosphate mutase | H(+) + triaminopyrimidine triphosphate <-> 2,5-Diamino-6-(5'-triphosphoryl-3',4'-trihydroxy-2'-oxopentyl)- amino-4-oxopyrimidine | intracellular | 3.5.4.16 | Sulac_2909 | -
GTP 8,9-hydrolase | H(+) + H2O + GTP <-> Formamidopyrimidine nucleoside triphosphate | intracellular | 3.5.4.16 | Sulac_2909 | -
formamidopyrimidine nucleoside triphosphate amidohydrolase | H2O + Formamidopyrimidine nucleoside triphosphate <-> 2 H(+) + formate + triaminopyrimidine triphosphate | intracellular | 3.5.4.16 | Sulac_2909 | -
5,6,7,8-tetrahydrofolate:NADP+ oxidoreductase | H(+) + dihydrofolate(2-) + NADPH <-> NADP(+) + (6S)-5,6,7,8-tetrahydrofolate | intracellular | 1.5.1.3 | - | -
7-aminomethyl-7-carbaguanine:NADP+ oxidoreductase | 3 H(+) + 7-cyano-7-deazaguanine + 2 NADPH <-> 7-ammoniomethyl-7-deazaguanine + 2 NADP(+) | intracellular | 1.7.1.13 | - | -

Subsystem: Folate biosynthesis